Glycerol degradation via glycerol kinase pathway in Sphingobacterium phlebotomi

Class: Polyol metabolism. Proteins placed by automatic annotation (unreviewed entries).

Sub-pathway: sn-glycerol 3-phosphate from glycerol
Step 1 of 1: glycerol kinase (EC 2.7.1.30). Genes: glpK (FXV77_15270, A0A5D4H2K9)
  glycerol + ATP = sn-glycerol 3-phosphate + ADP + H(+) [RHEA:21644]
